Urea degradation in Arthrobacter terricola

Class: Nitrogen metabolism. Proteins placed by automatic annotation (unreviewed entries).

Sub-pathway: CO(2) and NH(3) from urea (urease route)
Step 1 of 1: urease (EC 3.5.1.5). Genes: ureA (E1809_06930, A0A4R5KRQ1), ureB (E1809_06925, A0A4R5KTT4), ureC (E1809_06920, A0A4R5KU97)
  urea + 2 H2O + H(+) = hydrogencarbonate + 2 NH4(+) [RHEA:20557]
